Upstream protein: Il4
Organism: Rattus norvegicus (translated from human by orthology)
Modification: phosphorylation
Evidence: text mining, prediction, high-throughput screens or automatic expansion of pathway diagrams; not curated as such by hand; the effect may be indirect
Protein name: Interleukin-4

Proteins and sites reported downstream:
1. Chek1: Ser345 [Sparser; PMID 30237510]
2. Jak2: Tyr1007 [NCI-PID; PMID 10198225, 7528775, 7594594, 8943050, 9038232, 9454765]; Tyr1008 [NCI-PID; PMID 10198225, 7528775, 7594594, 8943050, 9038232, 9454765]
3. NP+001037715: Tyr641 [BEL-Large-Corpus, REACH, Sparser; PMID 17306571, 18852293, 22142941, 24508458, 25428220, 29925830, 33504618]
4. Nr3c1: Ser232 [REACH; PMID 29033931]; Ser246 [Sparser; PMID 31974640]
5. Raf1: Ser338 [REACH; PMID 27742828]
6. Stat1: Tyr701 [Sparser; PMID 30291166]
7. Stat3: Tyr705 [Sparser; PMID 23124025]; Ser727 [Sparser; PMID 29507229]